Glycolysis / Gluconeogenesis in Flavobacterium caeni CGMCC 1 7031
Subsystem of EMBL GEMs Flavobacterium caeni CGMCC 1 7031, a genome-scale metabolic model of Flavobacterium caeni CGMCC 1 7031. It holds 22 reactions and 21 genes.
The model file names no subsystems; reactions are grouped by the subsystem or pathway that their identifiers have in BiGG, VMH, KEGG or MetaCyc, so a group may be only a fragment of its pathway.

1. Alcohol dehydrogenase (ethanol, NADP) (ALCD2y), EC 1.1.1.1, 1.1.1.184, 1.1.1.2
   Ethanol + NADP+ ⇌ Acetaldehyde + H+ + NADPH  (cytosol)
   Genes: WP_091140630.1

2. Enolase (ENO), EC 4.2.1.11
   D-Glycerate 2-phosphate ⇌ H2O + Phosphoenolpyruvate  (cytosol)
   Genes: WP_091141454.1

3. Pyruvate kinase (PYK), EC 2.7.1.40
   ADP + H+ + Phosphoenolpyruvate → ATP + Pyruvate  (cytosol)
   Genes: WP_091141900.1 or WP_091141908.1

4. Glucose-1-phosphatase (G1PPpp), EC 3.1.3.10
   D-Glucose 1-phosphate + H2O → D-Glucose + Phosphate  (periplasm)
   Genes: WP_091146446.1

5. Glycine-cleavage complex (GCCc), EC 1.8.1.4
   NAD+ + Dihydrolipolprotein → H+ + NADH + Lipoylprotein  (cytosol)
   Genes: WP_091140368.1

6. Phosphoglycerate mutase (PGM), EC 5.4.2.12
   D-Glycerate 2-phosphate ⇌ 3-Phospho-D-glycerate  (cytosol)
   Genes: WP_091140760.1 or WP_091143208.1

7. Phosphoglycerate kinase (PGK), EC 2.7.2.3
   3-Phospho-D-glycerate + ATP ⇌ 3-Phospho-D-glyceroyl phosphate + ADP  (cytosol)
   Genes: WP_091144893.1

8. Glyceraldehyde-3-phosphate dehydrogenase (GAPD), EC 1.2.1.59
   Glyceraldehyde 3-phosphate + NAD+ + Phosphate ⇌ 3-Phospho-D-glyceroyl phosphate + H+ + NADH  (cytosol)
   Genes: WP_091141029.1 or WP_091141579.1 or WP_091142309.1

9. Glyceraldehyde-3-phosphate dehydrogenase (NAD(P)+) (phosphorylating) (GAPDi_nadp), EC 1.2.1.59
   3-Phospho-D-glyceroyl phosphate + H+ + NADPH → Glyceraldehyde 3-phosphate + NADP+ + Phosphate  (cytosol)
   Genes: WP_091141579.1

10. Fructose 6-phosphate aldolase (F6PA), EC 4.1.2
   D-Fructose 6-phosphate ⇌ Dihydroxyacetone + Glyceraldehyde 3-phosphate  (cytosol)

11. Fructose-bisphosphate aldolase (FBA), EC 4.1.2.13
   D-Fructose 1,6-bisphosphate ⇌ Dihydroxyacetone phosphate + Glyceraldehyde 3-phosphate  (cytosol)
   Genes: WP_091141777.1

12. Triose-phosphate isomerase (TPI), EC 5.3.1.1
   Dihydroxyacetone phosphate ⇌ Glyceraldehyde 3-phosphate  (cytosol)
   Genes: WP_091140503.1 or WP_091144893.1

13. Fructose-bisphosphatase (FBP), EC 3.1.3.11
   D-Fructose 1,6-bisphosphate + H2O → D-Fructose 6-phosphate + Phosphate  (cytosol)
   Genes: WP_091143868.1

14. Phosphofructokinase (PFK), EC 2.7.1.11
   ATP + D-Fructose 6-phosphate → ADP + D-Fructose 1,6-bisphosphate + H+  (cytosol)
   Genes: WP_091141030.1

15. Glucose-6-phosphate isomerase (PGI), EC 5.3.1.9
   D-Glucose 6-phosphate ⇌ D-Fructose 6-phosphate  (cytosol)
   Genes: WP_091141879.1

16. Glucose-6-phosphate phosphatase (G6PP), EC 3.1.3.9
   D-Glucose 6-phosphate + H2O → D-Glucose + Phosphate  (cytosol)
   Genes: WP_091140706.1

17. Hexokinase (D-glucose:ATP) (HEX1), EC 2.7.1.2
   ATP + D-Glucose → ADP + D-Glucose 6-phosphate + H+  (cytosol)

18. 1,4-alpha-glucan branching enzyme (glycogen -> bglycogen) (GLBRAN2), EC 2.4.1.18
   Glycogen → Branching glycogen  (cytosol)
   Genes: WP_091145540.1

19. Glycogen debranching enzyme (bglycogen -> glycogen) (GLDBRAN2), EC 2.4.1.18
   Branching glycogen → Glycogen  (cytosol)

20. Glycogen phosphorylase (GLCP)
   Glycogen + Phosphate → D-Glucose 1-phosphate  (cytosol)
   Genes: WP_091145540.1

21. Glucose-1-phosphate adenylyltransferase (GLGC), EC 2.7.7.27
   ATP + D-Glucose 1-phosphate + H+ → ADPglucose + Diphosphate  (cytosol)
   Genes: WP_091146446.1

22. Glycogen synthase (ADPGlc) (GLCS1), EC 2.4.1.21
   ADPglucose → ADP + Glycogen + H+  (cytosol)
   Genes: WP_091141017.1 or WP_091146450.1

Genes: WP_091140630.1, WP_091141454.1, WP_091141777.1, WP_091143868.1, WP_091146446.1, WP_091140706.1, WP_091141029.1, WP_091141579.1, WP_091142309.1, WP_091140368.1, WP_091145540.1, WP_091141017.1, WP_091146450.1, WP_091141030.1, WP_091141879.1, WP_091144893.1, WP_091140760.1, WP_091143208.1, WP_091141900.1, WP_091141908.1, WP_091140503.1